L-histidine biosynthesis in Ampelomyces quisqualis

Class: Amino-acid biosynthesis. Proteins placed by automatic annotation (unreviewed entries).

Sub-pathway: L-histidine from 5-phospho-alpha-D-ribose 1-diphosphate
Step 1 of 9: ATP phosphoribosyltransferase (EC 2.4.2.17). Genes: BDU57DRAFT_552631 (A0A6A5QY06)
  1-(5-phospho-beta-D-ribosyl)-ATP + diphosphate = 5-phospho-alpha-D-ribose 1-diphosphate + ATP [RHEA:18473]
Step 3 of 9: phosphoribosyl-AMP cyclohydrolase (EC 3.5.4.19); phosphoribosyl-ATP diphosphatase (EC 3.6.1.31); histidinol dehydrogenase (EC 1.1.1.23). Genes: BDU57DRAFT_518961 (A0A6A5QF90)
  1-(5-phospho-beta-D-ribosyl)-5'-AMP + H2O = 1-(5-phospho-beta-D-ribosyl)-5-[(5-phospho-beta-D-ribosylamino)methylideneamino]imidazole-4-carboxamide [RHEA:20049]
  1-(5-phospho-beta-D-ribosyl)-ATP + H2O = 1-(5-phospho-beta-D-ribosyl)-5'-AMP + diphosphate + H(+) [RHEA:22828]
  L-histidinol + 2 NAD(+) + H2O = L-histidine + 2 NADH + 3 H(+) [RHEA:20641]
Step 4 of 9: 1-(5-phosphoribosyl)-5-[(5-phosphoribosylamino)methylideneamino]imidazole-4-carboxamide isomerase (EC 5.3.1.16). Genes: BDU57DRAFT_524551 (A0A6A5Q7K1)
  1-(5-phospho-beta-D-ribosyl)-5-[(5-phospho-beta-D-ribosylamino)methylideneamino]imidazole-4-carboxamide = 5-[(5-phospho-1-deoxy-D-ribulos-1-ylimino)methylamino]-1-(5-phospho-beta-D-ribosyl)imidazole-4-carboxamide [RHEA:15469]
Step 5 of 9: imidazole glycerol-phosphate synthase (EC 4.3.2.10); glutaminase (EC 3.5.1.2). Genes: BDU57DRAFT_516287 (A0A6A5QN98)
  5-[(5-phospho-1-deoxy-D-ribulos-1-ylimino)methylamino]-1-(5-phospho-beta-D-ribosyl)imidazole-4-carboxamide + L-glutamine = D-erythro-1-(imidazol-4-yl)glycerol 3-phosphate + 5-amino-1-(5-phospho-beta-D-ribosyl)imidazole-4-carboxamide + L-glutamate + H(+) [RHEA:24793]
  L-glutamine + H2O = L-glutamate + NH4(+) [RHEA:15889]
Step 6 of 9: imidazoleglycerol-phosphate dehydratase (EC 4.2.1.19). Genes: BDU57DRAFT_451206 (A0A6A5QJB1)
  D-erythro-1-(imidazol-4-yl)glycerol 3-phosphate = 3-(imidazol-4-yl)-2-oxopropyl phosphate + H2O [RHEA:11040]
Step 8 of 9: histidinol-phosphatase (EC 3.1.3.15). Genes: BDU57DRAFT_518099 (A0A6A5QI25)
  L-histidinol phosphate + H2O = L-histidinol + phosphate [RHEA:14465]
